# External stimuli response > temperature > heat response > transcriptional regulator (HsfA1)

Organism: Miscanthus sinensis
Source: MapMan bin assignment (PLAZA 5.0)

Genes assigned to this bin (2):
- Misin16G028400
- Misin01G001400

Identifier: 26.4.2.1
Parent bin: External stimuli response > temperature > heat response
